Organism: Brassica rapa
Source: MapMan bin assignment (PLAZA 5.0)

Genes assigned to this bin (2):
- BraA09t39308Z
- BraA07t28937Z

MapMan bin: Secondary metabolism > terpenoids > carotenoid biosynthesis > xanthophylls > neoxanthin biosynthesis cofactor (NXD1)
Identifier: 9.1.6.2.5
Parent bin: Secondary metabolism > terpenoids > carotenoid biosynthesis > xanthophylls
